SPOCK3
Organism: Homo sapiens
Evidence: text mining, prediction, high-throughput screens or automatic expansion of pathway diagrams; not curated as such by hand
Identifier: Q9BQ16
Protein name: Testican-3

Text-mined or predicted regulation:
Transcription factors without a cited paper, each regulates transcription of SPOCK3: CTCF, EGR1, ESR1, FOXA1, HNF4A, MITF, PRDM14, STAT1, TAL1, TFAP2C, TP53 [PAZAR, DoRothEA confidence D]; ONECUT1, PRDM1 [ReMap, DoRothEA confidence D]

Intercellular roles and location: ecm, extracellular, intracellular, ligand regulator, secreted